Galactose metabolism - Ruminococcus champanellensis
KEGG pathway rch00052
Organism: Ruminococcus champanellensis (Prokaryotes > Bacteria > Clostridia > Ruminococcus)
Genes are placed on KEGG's reference pathway by orthology. The organism may not use every step.
Only part of this genome's gene assignments is listed here.
Class: Metabolism > Carbohydrate metabolism

[Galactose degradation, Leloir pathway, galactose => alpha-D-glucose-1P (module M00632, partly present)]
1) D-Galactose <=> alpha-D-Galactose (R10619, EC 5.1.3.3). Catalysed by aldose 1-epimerase: RUM_02240.
2) alpha-D-Galactose => alpha-D-Galactose 1-phosphate. Reaction R01092.
3) alpha-D-Galactose 1-phosphate + UDP-glucose <=> UDP-alpha-D-galactose + D-Glucose 1-phosphate. UDP-glucose + alpha-D-Galactose 1-phosphate <=> D-Glucose 1-phosphate + UDP-alpha-D-galactose (R00955, EC 2.7.7.12). Catalysed by UDPglucose--hexose-1-phosphate uridylyltransferase: RUM_06990.
4) UDP-alpha-D-galactose <=> UDP-glucose. UDP-glucose <=> UDP-alpha-D-galactose (R00291, EC 5.1.3.2). Catalysed by UDP-glucose 4-epimerase: RUM_23990.

[Further reactions]
- D-Tagatose 6-phosphate <=> D-Tagatose 1,6-bisphosphate. D-Tagatose 6-phosphate + ATP <=> D-Tagatose 1,6-bisphosphate + ADP (R03236, EC 2.7.1.11). Catalysed by 6-phosphofructokinase 1: RUM_16690; ATP-dependent phosphofructokinase / diphosphate-dependent phosphofructokinase: RUM_20830.
- D-Tagatose 6-phosphate <=> D-Tagatose 1,6-bisphosphate. CTP + D-Tagatose 6-phosphate <=> CDP + D-Tagatose 1,6-bisphosphate (R03237, EC 2.7.1.11). Catalysed by 6-phosphofructokinase 1: RUM_16690.
- D-Tagatose 6-phosphate <=> D-Tagatose 1,6-bisphosphate. UTP + D-Tagatose 6-phosphate <=> UDP + D-Tagatose 1,6-bisphosphate (R03238, EC 2.7.1.11). Catalysed by 6-phosphofructokinase 1: RUM_16690.
- D-Tagatose 6-phosphate <=> D-Tagatose 1,6-bisphosphate. ITP + D-Tagatose 6-phosphate <=> IDP + D-Tagatose 1,6-bisphosphate (R03239, EC 2.7.1.11). Catalysed by 6-phosphofructokinase 1: RUM_16690.
- alpha-D-Glucose <=> alpha-D-Glucose 6-phosphate. ATP + alpha-D-Glucose <=> ADP + alpha-D-Glucose 6-phosphate (R01786, EC 2.7.1.2). Catalysed by glucokinase: RUM_03190.
- Galactan => D-Galactose. Galactan + H2O <=> D-Galactose + Galactan (R01105, EC 3.2.1.23). Catalysed by beta-galactosidase: RUM_03240.
- alpha-D-Galactosyl-(1->3)-1D-myo-inositol <=> D-Galactose + myo-Inositol. alpha-D-Galactosyl-(1->3)-1D-myo-inositol + H2O <=> myo-Inositol + D-Galactose (R01194, EC 3.2.1.22). Catalysed by alpha-galactosidase: RUM_03230, RUM_10930.
- Raffinose => Sucrose. Raffinose + H2O <=> D-Galactose + Sucrose (R01103, EC 3.2.1.22). Catalysed by alpha-galactosidase: RUM_03230, RUM_10930.
- Sucrose => D-Glucose + D-Fructose. Sucrose + H2O <=> D-Fructose + D-Glucose (R00801, EC 3.2.1.20). Catalysed by alpha-glucosidase: RUM_16530.
- Melibiose => D-Galactose + D-Glucose. Melibiose + H2O <=> D-Galactose + D-Glucose (R01101, EC 3.2.1.22). Catalysed by alpha-galactosidase: RUM_03230, RUM_10930.
- Stachyose => D-Galactose + Raffinose. Stachyose + H2O <=> Raffinose + D-Galactose (R03634, EC 3.2.1.22). Catalysed by alpha-galactosidase: RUM_03230, RUM_10930.
- D-Gal alpha 1->6D-Gal alpha 1->6D-Glucose => Melibiose + D-Galactose. D-Gal alpha 1->6D-Gal alpha 1->6D-Glucose + H2O <=> D-Galactose + Melibiose (R05549, EC 3.2.1.22). Catalysed by alpha-galactosidase: RUM_03230, RUM_10930.
- D-Glucose 1-phosphate <=> alpha-D-Glucose 6-phosphate (R00959, EC 5.4.2.2). Catalysed by phosphoglucomutase: RUM_00620.
- 3-beta-D-Galactosyl-sn-glycerol <=> Glycerol + D-Galactose. 3-beta-D-Galactosyl-sn-glycerol + H2O <=> D-Galactose + Glycerol (R01104, EC 3.2.1.22). Catalysed by alpha-galactosidase: RUM_03230, RUM_10930.
- Epimelibiose <=> D-Mannose + D-Galactose. Epimelibiose + H2O <=> D-Mannose + D-Galactose (R01329, EC 3.2.1.22). Catalysed by alpha-galactosidase: RUM_03230, RUM_10930.
- Melibiitol <=> D-Sorbitol + D-Galactose. Melibiitol + H2O <=> D-Sorbitol + D-Galactose (R02926, EC 3.2.1.22). Catalysed by alpha-galactosidase: RUM_03230, RUM_10930.
